Protein biosynthesis > ribosome biogenesis > small ribosomal subunit (SSU) > SSU proteome > component RPS9
Sorghum bicolor, MapMan bin assignment (PLAZA 5.0)

Identifier: 17.1.3.1.10
Parent bin: Protein biosynthesis > ribosome biogenesis > small ribosomal subunit (SSU) > SSU proteome

Genes assigned to this bin (4):
- LOC8063282 (40S ribosomal protein S9-2)
- LOC8063507 (40S ribosomal protein S9-2)
- LOC8063511 (40S ribosomal protein S9-2)
- Sobic.001G355400
